Organism: Arabidopsis thaliana

Ligands in cell-cell communication lists:
- NPC1 (Non-specific phospholipase C1): listed by PlantPhoneDB; from STRING
- NPC2 (Non-specific phospholipase C2): listed by PlantPhoneDB; from STRING
- NPC6 (Non-specific phospholipase C6): listed by PlantPhoneDB; from STRING
- PLA2-ALPHA (Phospholipase A2-alpha): listed by PlantPhoneDB; from STRING

Receptor: PLC1
Protein name: Phosphoinositide phospholipase C 1